# Chloroalkane and chloroalkene degradation - Staphylococcus gallinarum
KEGG pathway sgai00625
Organism: Staphylococcus gallinarum (Prokaryotes > Bacteria > Bacilli > Staphylococcus)
Projected from a reference pathway through KEGG orthologs, so not all of it need apply to this organism.
Only part of this genome's gene assignments is listed here.
Class: Metabolism > Xenobiotics biodegradation and metabolism

Reactions:
- Chloroacetaldehyde => Chloroacetic acid. Chloroacetaldehyde + NAD+ + H2O <=> Chloroacetic acid + NADH + H+ (R05286, EC 1.2.1.3). Catalysed by aldehyde dehydrogenase (NAD+): K3U27_00375, K3U27_11720, K3U27_13100, K3U27_13640.
- Chloroacetic acid => Glycolate. Chloroacetic acid + H2O <=> Glycolate + Hydrochloric acid (R05287, EC 3.8.1.2). Catalysed by 2-haloacid dehalogenase: K3U27_08200.
- trans-3-Chloroallyl aldehyde => trans-3-Chloroacrylic acid. trans-3-Chloroallyl aldehyde + H2O <=> trans-3-Chloroacrylic acid + 2 H+ (R05237, EC 1.2.1.3). Catalysed by aldehyde dehydrogenase (NAD+): K3U27_00375, K3U27_11720, K3U27_13100, K3U27_13640.
- cis-3-Chloroallyl aldehyde => cis-3-Chloroacrylic acid. cis-3-Chloroallyl aldehyde + H2O <=> cis-3-Chloroacrylic acid + 2 H+ (R05238, EC 1.2.1.3). Catalysed by aldehyde dehydrogenase (NAD+): K3U27_00375, K3U27_11720, K3U27_13100, K3U27_13640.
